Organism: Eucalyptus grandis
Source: PlantRegMap
Method: promoter scan with the factor's binding motif, no further support

Genes with the motif in their promoter (699):
Eucgr.C03667, Eucgr.E01601, Eucgr.D00046, Eucgr.H00822, Eucgr.F01952, Eucgr.C03460, Eucgr.E01600, Eucgr.H00545, Eucgr.J02805, Eucgr.G00611, Eucgr.F02460, Eucgr.D01530, Eucgr.B01567, Eucgr.F02686, Eucgr.F01501, Eucgr.E00563, Eucgr.B01582, Eucgr.C03361, Eucgr.G01057, Eucgr.I01008, Eucgr.C01032, Eucgr.H04947, Eucgr.A00447, Eucgr.J00265, Eucgr.E01712,
Eucgr.H02831, Eucgr.B03301, Eucgr.D00818, Eucgr.K01254, Eucgr.C01806, Eucgr.L03660, Eucgr.F04036, Eucgr.A00694, Eucgr.I00506, Eucgr.C02727, Eucgr.B02513, Eucgr.K01659, Eucgr.H04904, Eucgr.D01209, Eucgr.K01180, Eucgr.F01072, Eucgr.E01269, Eucgr.B02938, Eucgr.E01397, Eucgr.D01828, Eucgr.L00147, Eucgr.A01982, Eucgr.F03413, Eucgr.I02449, Eucgr.K03160,
Eucgr.A00817, Eucgr.B02259, Eucgr.A02328, Eucgr.H04043, Eucgr.H02322, Eucgr.H01369, Eucgr.C01855, Eucgr.G01961, Eucgr.F01772, Eucgr.F00372, Eucgr.J01009, Eucgr.J02723, Eucgr.F03034, Eucgr.I00623, Eucgr.E00567, Eucgr.H03361, Eucgr.K03255, Eucgr.B00395, Eucgr.C02612, Eucgr.G00608, Eucgr.A01062, Eucgr.I00099, Eucgr.C01133, Eucgr.I02130, Eucgr.C03233,
Eucgr.F00425, Eucgr.J00128, Eucgr.F02918, Eucgr.F02827, Eucgr.A00785, Eucgr.G02493, Eucgr.G01513, Eucgr.L01439, Eucgr.I01060, Eucgr.E00549, Eucgr.F01908, Eucgr.L02581, Eucgr.K03254, Eucgr.L03194, Eucgr.E01158, Eucgr.C02906, Eucgr.G01374, Eucgr.F03384, Eucgr.H04225, Eucgr.K01294, Eucgr.G00750, Eucgr.J01519, Eucgr.E04365, Eucgr.B00745, Eucgr.H04602,
Eucgr.K02733, Eucgr.D01532, Eucgr.G02526, Eucgr.E04138, Eucgr.B03782, Eucgr.A01369, Eucgr.A02937, Eucgr.K00095, Eucgr.H01379, Eucgr.H01340, Eucgr.D01192, Eucgr.F03637, Eucgr.J00094, Eucgr.C01404, Eucgr.J03035, Eucgr.G00229, Eucgr.G00180, Eucgr.B03638, Eucgr.D02373, Eucgr.E01230, Eucgr.F03860, Eucgr.G01441, Eucgr.C01868, Eucgr.I02314, Eucgr.E00305,
Eucgr.A00285, Eucgr.H03126, Eucgr.F03695, Eucgr.B02853, Eucgr.D00254, Eucgr.F01286, Eucgr.F00765, Eucgr.E00200, Eucgr.C00351, Eucgr.J02982, Eucgr.B03791, Eucgr.B02794, Eucgr.B02647, Eucgr.C03993, Eucgr.I01450, Eucgr.K00140, Eucgr.E03754, Eucgr.L01293, Eucgr.F04336, Eucgr.K03072, Eucgr.G00656, Eucgr.B02904, Eucgr.F02482, Eucgr.F03883, Eucgr.H04770,
Eucgr.H00700, Eucgr.E00546, Eucgr.I00507, Eucgr.F03733, Eucgr.I02307, Eucgr.D00770, Eucgr.H01685, Eucgr.H01676, Eucgr.K01804, Eucgr.L00998, Eucgr.G02427, Eucgr.L02491, Eucgr.D00817, Eucgr.L02375, Eucgr.E01641, Eucgr.F03773, Eucgr.H00040, Eucgr.E04336, Eucgr.L02471, Eucgr.H04102, Eucgr.G01921, Eucgr.H01939, Eucgr.C03632, Eucgr.J00603, Eucgr.F03569,
Eucgr.A01333, Eucgr.C03290, Eucgr.A00904, Eucgr.I01081, Eucgr.H05066, Eucgr.J01520, Eucgr.J00181, Eucgr.D00793, Eucgr.L01010, Eucgr.K02984, Eucgr.I00903, Eucgr.K01637, Eucgr.I00564, Eucgr.L03222, Eucgr.B02807, Eucgr.B03866, Eucgr.C00727, Eucgr.H02797, Eucgr.G02629, Eucgr.F00839, Eucgr.H00543, Eucgr.L01734, Eucgr.L01000, Eucgr.A00463, Eucgr.J02610,
Eucgr.G03147, Eucgr.H02033, Eucgr.L01295, Eucgr.J00923, Eucgr.H00553, Eucgr.G00801, Eucgr.E00517, Eucgr.A02714, Eucgr.H04100, Eucgr.E03638, Eucgr.G02714, Eucgr.I01090, Eucgr.I02071, Eucgr.L03012, Eucgr.I00613, Eucgr.J02609, Eucgr.K00062, Eucgr.G01682, Eucgr.B02941, Eucgr.L00335, Eucgr.H03750, Eucgr.E04080, Eucgr.B00840, Eucgr.I00985, Eucgr.L03402,
Eucgr.H04651, Eucgr.E03639, Eucgr.L02470, Eucgr.I00503, Eucgr.E02335, Eucgr.C00178, Eucgr.I02105, Eucgr.L00741, Eucgr.G01536, Eucgr.K02742, Eucgr.E01257, Eucgr.K00290, Eucgr.D01490, Eucgr.A02884, Eucgr.C02210, Eucgr.A02929, Eucgr.E00307, Eucgr.H02533, Eucgr.J00849, Eucgr.H04696, Eucgr.A02685, Eucgr.F00446, Eucgr.A01339, Eucgr.J00782, Eucgr.K02064,
Eucgr.B01853, Eucgr.K03602, Eucgr.J00457, Eucgr.H01550, Eucgr.C03705, Eucgr.I01082, Eucgr.B01448, Eucgr.H04647, Eucgr.I01723, Eucgr.A02108, Eucgr.H00571, Eucgr.A00604, Eucgr.C00853, Eucgr.H02582, Eucgr.C04071, Eucgr.C04197, Eucgr.D02301, Eucgr.G02088, Eucgr.B00261, Eucgr.D00210, Eucgr.F02379, Eucgr.E00299, Eucgr.G00964, Eucgr.B00216, Eucgr.H03679,
Eucgr.C00132, Eucgr.F01964, Eucgr.G01732, Eucgr.K00049, Eucgr.G03373, Eucgr.K00803, Eucgr.F01066, Eucgr.J02134, Eucgr.L02324, Eucgr.I00100, Eucgr.G03220, Eucgr.C00695, Eucgr.I00729, Eucgr.D01642, Eucgr.J00592, Eucgr.K01969, Eucgr.K02767, Eucgr.G02889, Eucgr.H01729, Eucgr.J00640, Eucgr.F04465, Eucgr.D01277, Eucgr.F00566, Eucgr.G03205, Eucgr.E01240,
Eucgr.H02631, Eucgr.H02675, Eucgr.J02156, Eucgr.C01854, Eucgr.D01402, Eucgr.D01438, Eucgr.F04067, Eucgr.B00339, Eucgr.I02023, Eucgr.F02579, Eucgr.F03162, Eucgr.G00580, Eucgr.E01178, Eucgr.J02889, Eucgr.A00601, Eucgr.L03111, Eucgr.A01386, Eucgr.H02554, Eucgr.I02740, Eucgr.I02416, Eucgr.B00617, Eucgr.E01239, Eucgr.G02425, Eucgr.G02690, Eucgr.B00393,
Eucgr.E01014, Eucgr.K00712, Eucgr.K01821, Eucgr.D01453, Eucgr.E04147, Eucgr.H01766, Eucgr.B01747, Eucgr.D00781, Eucgr.L02454, Eucgr.B01570, Eucgr.J00454, Eucgr.B02280, Eucgr.C02013, Eucgr.C02644, Eucgr.D00602, Eucgr.H04727, Eucgr.J02888, Eucgr.J00679, Eucgr.B00228, Eucgr.E02819, Eucgr.J02232, Eucgr.E03625, Eucgr.B02297, Eucgr.H01918, Eucgr.H02376,
Eucgr.L02245, Eucgr.K02238, Eucgr.K03053, Eucgr.J01141, Eucgr.E01920, Eucgr.C03284, Eucgr.K00423, Eucgr.I01909, Eucgr.L01977, Eucgr.F01431, Eucgr.B00293, Eucgr.H02791, Eucgr.E01651, Eucgr.J02853, Eucgr.G00506, Eucgr.H01504, Eucgr.J02618, Eucgr.J03161, Eucgr.C03470, Eucgr.E00091, Eucgr.D02058, Eucgr.D02434, Eucgr.D02102, Eucgr.F03323, Eucgr.E00620,
Eucgr.I00059, Eucgr.G02310, Eucgr.C00776, Eucgr.B00939, Eucgr.B00637, Eucgr.B02540, Eucgr.G00356, Eucgr.F01436, Eucgr.J01482, Eucgr.F04385, Eucgr.B02903, Eucgr.J00026, Eucgr.A01153, Eucgr.H00489, Eucgr.G02208, Eucgr.H04141, Eucgr.E02404, Eucgr.F01584, Eucgr.G03016, Eucgr.A01567, Eucgr.K02433, Eucgr.E00487, Eucgr.F00466, Eucgr.J00681, Eucgr.F03168,
Eucgr.B03213, Eucgr.J01489, Eucgr.H03281, Eucgr.H00338, Eucgr.C01635, Eucgr.G02448, Eucgr.B02606, Eucgr.B02035, Eucgr.H00853, Eucgr.I00367, Eucgr.F02565, Eucgr.K00396, Eucgr.A01875, Eucgr.J00007, Eucgr.F01336, Eucgr.K03407, Eucgr.C03487, Eucgr.A01799, Eucgr.A02250, Eucgr.H04501, Eucgr.F02706, Eucgr.A00441, Eucgr.G02014, Eucgr.B01763, Eucgr.D00744,
Eucgr.E01468, Eucgr.G03026, Eucgr.A01403, Eucgr.F00487, Eucgr.D00293, Eucgr.L03102, Eucgr.B03954, Eucgr.I01978, Eucgr.G00911, Eucgr.E03623, Eucgr.E01640, Eucgr.I01623, Eucgr.G03347, Eucgr.L01129, Eucgr.J00118, Eucgr.D02226, Eucgr.L00639, Eucgr.L03057, Eucgr.D01257, Eucgr.A01573, Eucgr.G03140, Eucgr.D01269, Eucgr.B01031, Eucgr.L01661, Eucgr.F01175,
Eucgr.C00249, Eucgr.B03978, Eucgr.I02155, Eucgr.L02387, Eucgr.B03734, Eucgr.I01869, Eucgr.B01941, Eucgr.H03138, Eucgr.B00229, Eucgr.A02341, Eucgr.F01322, Eucgr.C01415, Eucgr.L00361, Eucgr.K02084, Eucgr.G03124, Eucgr.D02447, Eucgr.H02849, Eucgr.I02113, Eucgr.G00607, Eucgr.H00936, Eucgr.F03977, Eucgr.E04311, Eucgr.L02400, Eucgr.H04049, Eucgr.J02550,
Eucgr.G03062, Eucgr.C03768, Eucgr.D02511, Eucgr.G01508, Eucgr.H02513, Eucgr.C01905, Eucgr.E00723, Eucgr.D02031, Eucgr.D01106, Eucgr.E01529, Eucgr.I01724, Eucgr.E02596, Eucgr.I01714, Eucgr.C00026, Eucgr.F04191, Eucgr.C02178, Eucgr.C03791, Eucgr.B03029, Eucgr.C02474, Eucgr.I01442, Eucgr.L00446, Eucgr.G00931, Eucgr.C04068, Eucgr.B02521, Eucgr.I00600,
Eucgr.I00410, Eucgr.J00535, Eucgr.B00633, Eucgr.B01107, Eucgr.G02464, Eucgr.C01760, Eucgr.F02690, Eucgr.H01683, Eucgr.J03079, Eucgr.J01290, Eucgr.G01743, Eucgr.H01689, Eucgr.H04264, Eucgr.K00166, Eucgr.G00727, Eucgr.E01263, Eucgr.A01798, Eucgr.K03350, Eucgr.L02729, Eucgr.G00828, Eucgr.E03857, Eucgr.C04080, Eucgr.K00850, Eucgr.B01002, Eucgr.A01204,
Eucgr.J01521, Eucgr.C04372, Eucgr.F01130, Eucgr.I00513, Eucgr.J00417, Eucgr.A00642, Eucgr.D01517, Eucgr.E02390, Eucgr.B02371, Eucgr.K01811, Eucgr.I02362, Eucgr.B03197, Eucgr.D02002, Eucgr.D02496, Eucgr.C02526, Eucgr.F02517, Eucgr.F00489, Eucgr.F03306, Eucgr.C03944, Eucgr.B00845, Eucgr.D01403, Eucgr.C01847, Eucgr.K00751, Eucgr.C01849, Eucgr.C03772,
Eucgr.J02909, Eucgr.I00502, Eucgr.I00272, Eucgr.I00892, Eucgr.I01423, Eucgr.H03866, Eucgr.G02659, Eucgr.A01073, Eucgr.I00934, Eucgr.F02380, Eucgr.D01968, Eucgr.G00735, Eucgr.E02594, Eucgr.J02894, Eucgr.E00243, Eucgr.A00025, Eucgr.F01241, Eucgr.I01059, Eucgr.C00257, Eucgr.E01530, Eucgr.B03983, Eucgr.B03870, Eucgr.H03112, Eucgr.F01817, Eucgr.D01164,
Eucgr.G02728, Eucgr.F04240, Eucgr.J02828, Eucgr.B00744, Eucgr.K00383, Eucgr.B00039, Eucgr.K01372, Eucgr.C01045, Eucgr.B01460, Eucgr.F02228, Eucgr.A00333, Eucgr.K01237, Eucgr.H04073, Eucgr.G03053, Eucgr.F01287, Eucgr.D00001, Eucgr.B03493, Eucgr.B02153, Eucgr.E02294, Eucgr.C02984, Eucgr.G03084, Eucgr.L00016, Eucgr.F00974, Eucgr.B00189, Eucgr.H02526,
Eucgr.E01080, Eucgr.D01980, Eucgr.F02681, Eucgr.C01633, Eucgr.B03565, Eucgr.L03466, Eucgr.C01049, Eucgr.H02356, Eucgr.D02602, Eucgr.J01566, Eucgr.B01660, Eucgr.B00421, Eucgr.D02612, Eucgr.B04038, Eucgr.I00504, Eucgr.G02603, Eucgr.I01254, Eucgr.H00643, Eucgr.F01828, Eucgr.J00398, Eucgr.B02227, Eucgr.J02571, Eucgr.E01649, Eucgr.H03136, Eucgr.J00990,
Eucgr.H01666, Eucgr.E01205, Eucgr.J02119, Eucgr.A02817, Eucgr.B02448, Eucgr.A01617, Eucgr.I02054, Eucgr.C02600, Eucgr.E02861, Eucgr.E01532, Eucgr.A01989, Eucgr.C02554, Eucgr.G03390, Eucgr.D02182, Eucgr.F01101, Eucgr.H04794, Eucgr.F02277, Eucgr.K00904, Eucgr.F01086, Eucgr.C00898, Eucgr.C01612, Eucgr.F02347, Eucgr.A00381, Eucgr.K03296, Eucgr.F01786,
Eucgr.A00270, Eucgr.L01167, Eucgr.E01187, Eucgr.F00475, Eucgr.A02351, Eucgr.F01474, Eucgr.F04190, Eucgr.J00965, Eucgr.J01270, Eucgr.I00781, Eucgr.I00882, Eucgr.H02847, Eucgr.C02002, Eucgr.D02179, Eucgr.D01409, Eucgr.J02641, Eucgr.K02487, Eucgr.B03271, Eucgr.C00743, Eucgr.K00962, Eucgr.K00618, Eucgr.G00446, Eucgr.E03531, Eucgr.H00512, Eucgr.F02469,
Eucgr.B02654, Eucgr.A00494, Eucgr.C00630, Eucgr.C01617, Eucgr.D01408, Eucgr.F04141, Eucgr.G02755, Eucgr.D01220, Eucgr.A02040, Eucgr.K02473, Eucgr.L01436, Eucgr.L00161, Eucgr.G02295, Eucgr.J00710, Eucgr.A00983, Eucgr.G03277, Eucgr.G01763, Eucgr.H02678, Eucgr.L03216, Eucgr.G00802, Eucgr.J00152, Eucgr.H04317, Eucgr.C02571, Eucgr.K03411

Regulon: Eucgr.E01022 targets
